A KEGG organism pathway
Organism: Luteibacter flocculans (Prokaryotes > Bacteria > other Gammaproteobacteria > Luteibacter)
Projected from a reference pathway through KEGG orthologs, so not all of it need apply to this organism.

## Genes
- IM816_04480: M4 family metallopeptidase [K08604; EC 3.4.24.25]
- IM816_08865: hypothetical protein [K10954]

The pathway described above: Vibrio cholerae infection - Luteibacter flocculans
KEGG pathway lfl05110
Class: Human Diseases > Infectious disease: bacterial
